A KEGG organism pathway
Organism: Plutella xylostella (diamondback moth) (Eukaryotes > Animals > Insects > Lepidoptera)
Projected from a reference pathway through KEGG orthologs, so not all of it need apply to this organism.

[Interactions and regulation (reference wiring, genes placed by orthology)]
* Key: -> activation, -| inhibition, => induced expression, =| repressed expression, --- binding, -+- dissociation, ..> indirect effect, -/- lost interaction, ... state change.
* Dhc64C/sw --- the complex of Tua3 group (Tua3, Tua2, Tua1, 105381598 [TUBA], 119694811 [TUBA], 125490360 [TUBA]) + LOC105380920 group (LOC105380920, LOC105380563, LOC105380966, LOC105383512, LOC105395490, LOC119691224, LOC119691660)
* Tua3 group --- LOC105380920 group

[Genes]
* Syx7 (105384113): syntaxin-7 [K08488]
* LOC105394152 (105394152): syntaxin-7 [K08488]
* Syx18 (105381716): syntaxin-18 [K08492]
* Sec22 (105393066): vesicle-trafficking protein SEC22b [K08517]
* Rab5 (105381795): ras-related protein Rab-5B [K07888]
* Hrs (105384469): hepatocyte growth factor-regulated tyrosine kinase substrate isoform X1 [K12182]
* 105392322: V-type proton ATPase catalytic subunit A isoform X1 [K02145; EC 7.1.2.2]
* Vha55 (105397033): V-type proton ATPase subunit B [K02147]
* Vha44 (105384610): V-type proton ATPase subunit C isoform X1 [K02148]
* LOC105382789 (105382789): V-type proton ATPase subunit D isoform X1 [K02149]
* LOC105388841 (105388841): V-type proton ATPase subunit D [K02149]
* Vha26 (105389010): V-type proton ATPase subunit E [K02150]
* Vha14-1 (105386593): V-type proton ATPase subunit F [K02151]
* Vha13 (105391477): V-type proton ATPase subunit G [K02152]
* LOC105398809 (105398809): V-type proton ATPase subunit e 2 [K02153]
* LOC119692425 (119692425): V-type proton ATPase subunit e-like [K02153]
* LOC105385800 (105385800): V-type proton ATPase 116 kDa subunit a 1 isoform X1 [K02154]
* LOC105381634 (105381634): V-type proton ATPase 116 kDa subunit a 1 [K02154]
* Vha100-2 (105382866): V-type proton ATPase 116 kDa subunit a 1 isoform X2 [K02154]
* LOC105391500 (105391500): V-type proton ATPase 116 kDa subunit a 1 isoform X1 [K02154]
* VhaAC39-1 (105387320): V-type proton ATPase subunit d [K02146]
* VhaSFD (105380108): V-type proton ATPase subunit H isoform X1 [K02144]
* VATPc (105390396): V-type proton ATPase 16 kDa proteolipid subunit c [K02155]
* VhaPPA1-1 (105387828): V-type proton ATPase 21 kDa proteolipid subunit c'' [K03661]
* LOC105396314 (105396314): V-type proton ATPase 21 kDa proteolipid subunit c'' [K03661]
* VhaAC45 (105380679): V-type proton ATPase subunit S1 [K03662]
* 105380678: uncharacterized protein LOC105380678 [K03662]
* Dhc64C (105386059): dynein heavy chain, cytoplasmic isoform X1 [K10413]
* sw (105388904): cytoplasmic dynein 1 intermediate chain isoform X1 [K10415]
* 105381598: tubulin alpha chain [K07374]
* Tua3 (105382105): tubulin alpha-1 chain [K07374]
* Tua2 (105383092): tubulin alpha-1A chain [K07374]
* Tua1 (119691839): tubulin alpha chain [K07374]
* 119694811: tubulin alpha-1 chain [K07374]
* 125490360: tubulin alpha-1C chain-like [K07374]
* LOC105380920 (105380920): tubulin beta chain [K07375]
* LOC105380563 (105380563): tubulin beta chain [K07375]
* LOC105380966 (105380966): tubulin beta-1 chain [K07375]
* LOC105383512 (105383512): tubulin beta chain [K07375]
* LOC105395490 (105395490): tubulin beta chain [K07375]
* LOC119691224 (119691224): tubulin beta-4B chain [K07375]
* LOC119691660 (119691660): tubulin beta-1 chain [K07375]
* LOC105380124 (105380124): lysosome-associated membrane glycoprotein 1 [K06528]
* 125488462: putative 1-phosphatidylinositol 3-phosphate 5-kinase [K00921; EC 2.7.1.150]
* 105387985: uncharacterized protein LOC105387985 isoform X1 [K10089]
* Nos (105388816): nitric oxide synthase-like protein isoform X1 [K13240; EC 1.14.13.39]
* NOS1 (105388815): nitric oxide synthase [K13240; EC 1.14.13.39]
* Bcp (105382819): cathepsin L [K01365; EC 3.4.22.15]
* Sec61alpha (105392625): protein transport protein Sec61 subunit alpha [K10956]
* 105387572: protein transport protein Sec61 subunit gamma [K07342]
* Crt (105389195): calreticulin precursor [K08057]
* Cnx99A (105385657): calnexin isoform X1 [K08054]
* mys (105394193): integrin beta-PS [K05719]
* Tsp (105380371): cartilage oligomeric matrix protein [K04659]
* SCRB4 (105394000): protein peste [K13885]
* LOC105393564 (105393564): scavenger receptor class B member 1 [K13885]
* LOC105395297 (105395297): scavenger receptor class B member 1 isoform X1 [K13885]
* dsb (105393137): scavenger receptor class B member 1 [K13885]
* LOC105383111 (105383111): scavenger receptor class B member 1 [K13885]
* emp (105392433): scavenger receptor class B member 1 isoform X1 [K13885]
* LOC125488479 (125488479): scavenger receptor class B member 1-like isoform X1 [K13885]
* 105384081: ras-related protein Rac1 isoform X1 [K04392]
* Mtl (105384902): ras-related C3 botulinum toxin substrate 1 [K04392]
* RhoL (105390465): ras-like GTP-binding protein RhoL [K04392]

Name of this pathway: Phagosome - Plutella xylostella (diamondback moth)
KEGG pathway pxy04145
Class: Cellular Processes > Transport and catabolism
